HLTF: predicted functional interactions
Reactome functional interaction network. Organism: Homo sapiens.

HLTF has a predicted functional interaction (classifier score) with ACTL6A (0.89), ANXA2 (0.93), ARID2 (0.92), BLM (0.89), CDC5L (0.94), CDK9 (0.88), CHD3 (0.89), DDX3X (0.88), DTL (0.89), FEN1 (0.88), H2AC4 (0.89), H2AX (0.89), H2BC1 (0.89), H4C1 (0.89), HSF1 (0.89), MSH2 (0.92), NFRKB (0.92), PARP1 (0.88), PBRM1 (0.92), RAD23B (0.89), RBBP5 (0.94), RFC2 (0.88), RFC5 (0.94), RPA1 (0.93), RPA2 (0.93), RPA3 (0.89), RUVBL1 (0.92), S100A10 (0.91), SHPRH (0.97), SMARCA1 (0.93), SMARCAL1 (0.89), SMARCB1 (0.90), SMC1A (0.88), SP1 (0.88), SRCAP (0.89), SSRP1 (0.92), UBE2Z (0.88).